# Fructose and mannose metabolism - Myotis davidii (David's myotis)
KEGG pathway myd00051
Organism: Myotis davidii (David's myotis) (Eukaryotes > Animals > Mammals > Chiroptera)
The steps and any description are KEGG's general ones. This genome's genes are matched to them by orthology.
Class: Metabolism > Carbohydrate metabolism

GDP-Man biosynthesis, Man => GDP-Man (module M01015, complete in this genome)
1) D-Mannose => D-Mannose 6-phosphate. ATP + D-Mannose <=> ADP + D-Mannose 6-phosphate (R01326, EC 2.7.1.1). Catalysed by hexokinase: HK3 (102760926), HKDC1 (102762722), HK1 (102763004), HK2 (102767710).
2) D-Mannose 6-phosphate <=> D-Mannose 1-phosphate (R01818, EC 5.4.2.8). Catalysed by phosphomannomutase: PMM2 (102764639), PMM1 (102772736).
3) D-Mannose 1-phosphate => GDP-mannose. GTP + D-Mannose 1-phosphate <=> Diphosphate + GDP-mannose (R00885, EC 2.7.7.13). Catalysed by mannose-1-phosphate guanylyltransferase: GMPPA (102761203), GMPPB (102769635).

GDP-L-Fuc biosynthesis, GDP-Man => GDP-L-Fuc (module M01016, complete in this genome)
1) GDP-mannose => GDP-4-dehydro-6-deoxy-D-mannose. GDP-mannose <=> GDP-4-dehydro-6-deoxy-D-mannose + H2O (R00888, EC 4.2.1.47). Catalysed by GDPmannose 4,6-dehydratase: GMDS (102765829).
2) GDP-4-dehydro-6-deoxy-D-mannose => GDP-L-fucose. GDP-L-fucose + NADP+ <=> GDP-4-dehydro-6-deoxy-D-mannose + NADPH + H+ (R05692, EC 1.1.1.271). Catalysed by GDP-L-fucose synthase: GFUS (102763267).

Further reactions
- D-Fructose 6-phosphate <=> D-Mannose 6-phosphate. D-Mannose 6-phosphate <=> D-Fructose 6-phosphate (R00772, EC 5.3.1.8). Catalysed by mannose-6-phosphate isomerase: MPI (102759409).
- D-Fructose => D-Fructose 6-phosphate. ATP + D-Fructose <=> ADP + D-Fructose 6-phosphate (R00760, EC 2.7.1.1). Catalysed by hexokinase: HK3, HKDC1, HK1, HK2.
- D-Fructose 6-phosphate => D-Fructose 1,6-bisphosphate. ATP + D-Fructose 6-phosphate <=> ADP + D-Fructose 1,6-bisphosphate (R00756, EC 2.7.1.11). Catalysed by 6-phosphofructokinase 1: PFKP (102753287), PFKL (102757968), PFKM (102768013).
- D-Fructose 1,6-bisphosphate => D-Fructose 6-phosphate. D-Fructose 1,6-bisphosphate + H2O <=> D-Fructose 6-phosphate + Orthophosphate (R00762, EC 3.1.3.11). Catalysed by fructose-1,6-bisphosphatase I: FBP1 (102770609), FBP2 (102772908).
- D-Fructose 1,6-bisphosphate <=> D-Glyceraldehyde 3-phosphate. D-Fructose 1,6-bisphosphate <=> Glycerone phosphate + D-Glyceraldehyde 3-phosphate (R01068, EC 4.1.2.13). Catalysed by fructose-bisphosphate aldolase, class I: ALDOB (102762993), ALDOC (102764747), ALDOA (102773319).
- D-Glyceraldehyde 3-phosphate <=> Glycerone phosphate (R01015, EC 5.3.1.1). Catalysed by triosephosphate isomerase (TIM): 102753560, TPI1 (102754969).
- beta-D-Fructose 2,6-bisphosphate => D-Fructose 6-phosphate. beta-D-Fructose 2,6-bisphosphate + H2O <=> D-Fructose 6-phosphate + Orthophosphate (R00763, EC 3.1.3.46). Catalysed by 6-phosphofructo-2-kinase / fructose-2,6-biphosphatase 3: PFKFB3 (102768559); fructose-2,6-bisphosphatase: TIGAR (102755420); 6-phosphofructo-2-kinase / fructose-2,6-biphosphatase 1: PFKFB1 (102751621); 6-phosphofructo-2-kinase / fructose-2,6-biphosphatase 2: PFKFB2 (102772244).
- D-Fructose => D-Fructose 1-phosphate. ATP + D-Fructose <=> ADP + D-Fructose 1-phosphate (R00866, EC 2.7.1.3). Catalysed by ketohexokinase: KHK (102771838).
- D-Fructose 1-phosphate <=> Glycerone phosphate + D-Glyceraldehyde (R02568, EC 4.1.2.13). Catalysed by fructose-bisphosphate aldolase, class I: ALDOB, ALDOC, ALDOA.
- D-Glyceraldehyde => D-Glyceraldehyde 3-phosphate. ATP + D-Glyceraldehyde <=> ADP + D-Glyceraldehyde 3-phosphate (R01059, EC 2.7.1.28). Catalysed by triose/dihydroxyacetone kinase / FAD-AMP lyase (cyclizing): TKFC (102760581).
- beta-D-Fructose 2,6-bisphosphate => beta-D-Fructose 6-phosphate. beta-D-Fructose 2,6-bisphosphate + H2O <=> beta-D-Fructose 6-phosphate + Orthophosphate (R02731, EC 3.1.3.46). Catalysed by 6-phosphofructo-2-kinase / fructose-2,6-biphosphatase 3: PFKFB3; fructose-2,6-bisphosphatase: TIGAR.
- D-Sorbitol <=> D-Fructose. D-Sorbitol + NAD+ <=> D-Fructose + NADH + H+ (R00875, EC 1.1.1.14). Catalysed by L-iditol 2-dehydrogenase: SORD (102753022).
- D-Sorbitol <=> alpha-D-Glucose. D-Sorbitol + NADP+ <=> alpha-D-Glucose + NADPH + H+ (R01787, EC 1.1.1.21). Catalysed by aldehyde reductase: AKR1B1 (102753092), AKR1B10 (102772161).
- L-Fucose => L-Fucose 1-phosphate. ATP + L-Fucose <=> ADP + L-Fucose 1-phosphate (R03161, EC 2.7.1.52). Catalysed by fucokinase: FCSK (102756628).
- L-Fucose 1-phosphate <=> GDP-L-fucose. GTP + L-Fucose 1-phosphate <=> Diphosphate + GDP-L-fucose (R01951, EC 2.7.7.30). Catalysed by fucose-1-phosphate guanylyltransferase: FPGT (102761555).
- L-Fuconate => 2-Dehydro-3-deoxy-L-fuconate. L-Fuconate <=> 2-Dehydro-3-deoxy-L-fuconate + H2O (R03688, EC 4.2.1.68). Catalysed by L-fuconate dehydratase: ENOSF1 (102752552).
- alpha-L-Fucopyranose <=> beta-L-Fucopyranose (R10764, EC 5.1.3.29). Catalysed by L-fucose mutarotase: FUOM (102769457).

Modules complete in this genome
- GDP-L-Fuc biosynthesis, GDP-Man => GDP-L-Fuc (M01016)
- GDP-Man biosynthesis, Man => GDP-Man (M01015)
- GDP-Man biosynthesis, Fru-6P => GDP-Man (M01000)
